Cysteine and methionine metabolism in Methanocella arvoryzae MRE50
Subsystem of KBase model GCF_000063445.1, a genome-scale metabolic model of Methanocella arvoryzae MRE50. It holds 10 reactions and 9 genes.
The model file names no subsystems; reactions are grouped by the subsystem or pathway that their identifiers have in BiGG, VMH, KEGG or MetaCyc, so a group may be only a fragment of its pathway.

1. S-methyl-5'-thioadenosine:phosphate S-methyl-5-thio-alpha-D-ribosyl-transferase, EC 2.4.2.28
   Phosphate + 5-Methylthioadenosine <-> Adenine + methylthioribose-1-phosphate  (cytosol)
   Genes: mtnP [RCI_RS04040]

2. 5-Methylthio-5-deoxy-D-ribose-1-phosphate ketol-isomerase, EC 5.3.1.23
   methylthioribose-1-phosphate <-> methylthioribulose-1-phosphate  (cytosol)
   Genes: RCI_RS04455

3. O4-succinyl-L-homoserine:hydrogen sulfide S-(3-amino-3-carboxypropyl)transferase, EC 2.5.1.-, 2.5.1.48
   H2S + O-Succinyl-L-homoserine -> Succinate + Homocysteine  (cytosol)
   Genes: RCI_RS07195

4. 5-Methyltetrahydropteroyltri-L-glutamate:L-homocysteine S-methyltransferase, EC 2.1.1.14
   Homocysteine + 5-Methyltetrahydropteroyltri-L-glutamate <-> L-Methionine + Tetrahydropteroyltri-L-glutamate  (cytosol)
   Genes: RCI_RS02100

5. ATP:L-methionine S-adenosyltransferase, EC 2.5.1.6
   H2O + ATP + L-Methionine -> Phosphate + PPi + S-Adenosyl-L-methionine + H+  (cytosol)
   Genes: RCI_RS04490 or metK [RCI_RS01100]

6. L-methionine:oxidized-thioredoxin S-oxidoreductase, EC 1.8.4.13, 1.8.4.14
   H2O + L-Methionine + trdox <-> L-Methionine S-oxide + trdrd  (cytosol)
   Genes: msrA [RCI_RS01465]

7. O-acetyl-L-homoserine acetate-lyase (L-homocysteine forming)
   H2S2O3 + O-Acetyl-L-homoserine + trdrd -> Acetate + H+ + Sulfite + Homocysteine + trdox  (cytosol)
   Genes: RCI_RS07195

8. S-Adenosyl-L-homocysteine hydrolase, EC 3.3.1.1
   H2O + S-Adenosyl-homocysteine <-> Homocysteine + Adenosine  (cytosol)
   Genes: ahcY [RCI_RS02265]

9. Acetyl-CoA:L-homoserine O-acetyltransferase, EC 2.3.1.31
   Acetyl-CoA + L-Homoserine -> CoA + O-Acetyl-L-homoserine  (cytosol)
   Genes: metX [RCI_RS07190]

10. O-acetyl-L-homoserine:hydrogen sulfide S-(3-amino-3-carboxypropyl)transferase, EC 2.5.1.49, 4.2.99.10
   H2S + O-Acetyl-L-homoserine -> Acetate + Homocysteine  (cytosol)
   Genes: RCI_RS07195